Lipopolysaccharide Biosynthesis / Recycling in Lactobacillus backii TMW 1 1989
Subsystem of EMBL GEMs Lactobacillus backii TMW 1 1989, a genome-scale metabolic model of Lactobacillus backii TMW 1 1989. It holds 4 reactions.
The model file names no subsystems; reactions are grouped by the subsystem or pathway that their identifiers have in BiGG, VMH, KEGG or MetaCyc, so a group may be only a fragment of its pathway.

1. Galactosyltransferase LPS O antigen biosynthesis (OGLT)
   Undecaprenyl phosphate + UDPgalactose => UMP + Undecaprenyl-diphosphate-galactose  (cytosol)

2. Rhamnosyl transferase LPS O antigen biosynthesis (ORLT)
   DTDP-L-rhamnose + Undecaprenyl-diphosphate-galactose => DTDP + H+ + Undecaprenyl-diphosphate-galactose-rhamnose  (cytosol)

3. Mannosyl transferase LPS O antigen biosynthesis (OMLT)
   GDP-D-mannose + Undecaprenyl-diphosphate-galactose-rhamnose => GDP + H+ + Undecaprenyl-diphosphate-galactose-rhamnose-mannose  (cytosol)

4. Abequosyl transferase LPS O antigen biosynthesis (OALT)
   Undecaprenyl-diphosphate-galactose-rhamnose-mannose + CDP-abequose => CDP + H+ + Undecaprenyl diphosphate galactose-rhamnose-mannose-abequose  (cytosol)